Organism: Linum usitatissimum
Source: PlantRegMap

Targets with a motif in a conserved element (44):
Lus10001752.g, Lus10002670.g, Lus10004439.g, Lus10004703.g, Lus10006579.g, Lus10006872.g, Lus10007132.g, Lus10007888.g, Lus10008684.g, Lus10013812.g, Lus10014271.g, Lus10014272.g, Lus10014655.g, Lus10017211.g, Lus10020186.g, Lus10020272.g, Lus10020792.g, Lus10021099.g, Lus10023364.g, Lus10024136.g, Lus10024174.g, Lus10025618.g, Lus10025973.g, Lus10025974.g, Lus10026140.g,
Lus10026141.g, Lus10026274.g, Lus10026524.g, Lus10029246.g, Lus10031406.g, Lus10031685.g, Lus10033422.g, Lus10033647.g, Lus10034886.g, Lus10035662.g, Lus10036366.g, Lus10036902.g, Lus10036919.g, Lus10037065.g, Lus10037817.g, Lus10037844.g, Lus10039315.g, Lus10040270.g, Lus10042557.g

Regulon: Lus10028175.g targets
